# Efferocytosis - Benincasa hispida (wax gourd)
KEGG pathway bhj04148
Organism: Benincasa hispida (wax gourd) (Eukaryotes > Plants > Eudicots > Cucumber family)
Projected from a reference pathway through KEGG orthologs, so not all of it need apply to this organism.
Class: Cellular Processes > Transport and catabolism

[Interactions and regulation (reference wiring, genes placed by orthology)]
Key: -> activation, -| inhibition, => induced expression, =| repressed expression, --- binding, -+- dissociation, ..> indirect effect, -/- lost interaction, ... state change.
ALA3/ALA1/120073993 [DRS2] --- 120073147 [TMEM30]/120088328 [TMEM30]/120089010 [TMEM30]
ALA3/ALA1/120073993 [DRS2] ... Phosphatidylserine
MKK6 phosphorylates 120082553 [ERK]
120082553 [ERK] => ECA3 (indirect effect)
ARA7/ARA6 --- SETH5 group (SETH5, VPS11, VCL1, ATVPS33, 120082786 [VPS3], 120077772 [VPS18])
S-Adenosyl-L-methionine -> 120079334 [DNMT3]
120079334 [DNMT3] -| IBR5 (indirect effect)
IBR5 -| 120082553 [ERK]
120091473 [PQLC2]/120088494 [PQLC2] ... L-Arginine
VPS11 group (VPS11, VCL1, ATVPS33, EMB2754, VPS41, 120077772 [VPS18]) --- 120078702 [RAB7A] group (120078702 [RAB7A], 120085168 [RAB7A], 120087077 [RAB7A], 120087793 [RAB7A])

[Genes]
120074359: sphingosine kinase 1 isoform X1 [K04718; EC 2.7.1.91]
120082553: mitogen-activated protein kinase homolog NTF6 [K04371; EC 2.7.11.24]
MKK6 (120080172): mitogen-activated protein kinase kinase 6 [K04368; EC 2.7.12.2]
120079334: uncharacterized protein LOC120079334 [K17398; EC 2.1.1.37]
ECA3 (120076476): calcium-transporting ATPase 3, endoplasmic reticulum-type isoform X1 [K05853; EC 7.2.2.10]
IBR5 (120078403): protein-tyrosine-phosphatase IBR5 [K04459; EC 3.1.3.16, 3.1.3.48]
ALA3 (120081249): phospholipid-transporting ATPase 3 isoform X1 [K14802; EC 7.6.2.1]
120073993: phospholipid-transporting ATPase 1-like [K14802; EC 7.6.2.1]
ALA1 (120075419): phospholipid-transporting ATPase 1 [K14802; EC 7.6.2.1]
120073147: putative ALA-interacting subunit 2 isoform X1 [K26935]
120088328: ALA-interacting subunit 3-like [K26935]
120089010: ALA-interacting subunit 5-like [K26935]
120090539: rac-like GTP-binding protein ARAC1 [K04392]
ROP9 (120079417): rac-like GTP-binding protein ARAC7 isoform X1 [K04392]
120070227: rac-like GTP-binding protein 5 [K04392]
120071279: rac-like GTP-binding protein ARAC8 [K04392]
120071325: rac-like GTP-binding protein ARAC7 [K04392]
120084586: rac-like GTP-binding protein RHO1 [K04392]
RAC2 (120072957): rac-like GTP-binding protein RAC13 [K04392]
120076455: rac-like GTP-binding protein 5 [K04392]
120088498: rac-like GTP-binding protein RAC2 [K04392]
120088779: rac-like GTP-binding protein RAC1 [K04392]
CRT1A (120079863): calreticulin [K08057]
CRT3 (120086240): calreticulin-3 [K08057]
ARA7 (120083607): ras-related protein RABF2b [K07889]
ARA6 (120075162): ras-related protein RABF1 [K07889]
120082786: vacuolar sorting protein 3 isoform X1 [K20177]
SETH5 (120074784): vacuolar protein sorting-associated protein 8 homolog isoform X1 [K20178]
VPS11 (120088098): vacuolar protein-sorting-associated protein 11 homolog [K20179]
VCL1 (120085974): protein VACUOLELESS1 isoform X1 [K20180]
120077772: vacuolar sorting protein 18 isoform X1 [K20181]
ATVPS33 (120081279): vacuolar protein-sorting-associated protein 33 homolog [K20182]
EMB2754 (120083502): vacuolar sorting protein 39 [K20183]
VPS41 (120082947): vacuolar protein sorting-associated protein 41 homolog isoform X1 [K20184]
120078702: ras-related protein Rab7 [K07897; EC 3.6.5.2]
120085168: ras-related protein Rab7 [K07897; EC 3.6.5.2]
120087077: ras-related protein Rab7 [K07897; EC 3.6.5.2]
120087793: ras-related protein Rab7-like [K07897; EC 3.6.5.2]
120091473: probable vacuolar amino acid transporter YPQ1 isoform X1 [K23678]
120088494: LOW QUALITY PROTEIN: probable vacuolar amino acid transporter YPQ1 [K23678]
120068041: arginase 1, mitochondrial [K01476; EC 3.5.3.1]
120092682: arginase 1, mitochondrial-like [K01476; EC 3.5.3.1]
120075473: ornithine decarboxylase-like [K01581; EC 4.1.1.17]
120076195: ornithine decarboxylase-like [K01581; EC 4.1.1.17]
120067218: cytochrome b-c1 complex subunit Rieske-4, mitochondrial-like [K00411; EC 7.1.1.8]
120067321: cytochrome b-c1 complex subunit Rieske-4, mitochondrial-like [K00411; EC 7.1.1.8]
MPL1 (120073144): triacylglycerol lipase 2 [K01052; EC 3.1.1.13]
120077062: triacylglycerol lipase 1 isoform X1 [K01052; EC 3.1.1.13]
